Steroid degradation - Oenococcus oeni
KEGG pathway ooe00984
Organism: Oenococcus oeni (Prokaryotes > Bacteria > Bacilli > Oenococcus)
Derived from the reference map by orthology, which does not show that the pathway is active here.
Class: Metabolism > Xenobiotics biodegradation and metabolism

## Reactions
  Testosterone => Androstenedione. Testosterone + NAD+ <=> Androstenedione + NADH + H+ (R01836, EC 1.1.1.51). Catalysed by 3(or 17)beta-hydroxysteroid dehydrogenase: OEOE_0242.
  Testosterone => Androstenedione. Testosterone + NADP+ <=> Androstenedione + NADPH + H+ (R01838, EC 1.1.1.51). Catalysed by 3(or 17)beta-hydroxysteroid dehydrogenase: OEOE_0242.
  Epiandrosterone => 5alpha-Androstane-3,17-dione. Epiandrosterone + NAD+ <=> 5alpha-Androstane-3,17-dione + NADH + H+ (R09956, EC 1.1.1.51). Catalysed by 3(or 17)beta-hydroxysteroid dehydrogenase: OEOE_0242.
  Dehydroepiandrosterone => 5-Androstene-3,17-dione. Dehydroepiandrosterone + NAD+ <=> 5-Androstene-3,17-dione + NADH + H+ (R09957, EC 1.1.1.51). Catalysed by 3(or 17)beta-hydroxysteroid dehydrogenase: OEOE_0242.
